Citric acid cycle in Lactobacillus kitasatonis
Subsystem of Lactobacillus_kitasatonis_MAG_01_testmultiplegenomes (TheMEMOLab/SalmonMicrobialGenomeAtlas_SMGA), a genome-scale metabolic model of Lactobacillus kitasatonis. It holds 8 reactions and 10 genes.

1. Citrate Lyase, EC 4.1.3.6
   Citrate => Acetate + Oxaloacetate  (cytosol)
   Genes: Lactobacillus_kitasatonis_MAG_01__testmultiplegenomes.RAST.CDS.308 or Lactobacillus_kitasatonis_MAG_01__testmultiplegenomes.RAST.CDS.309 or (Lactobacillus_kitasatonis_MAG_01__testmultiplegenomes.RAST.CDS.307 or Lactobacillus_kitasatonis_MAG_01__testmultiplegenomes.RAST.CDS.2086)

2. phosphoenolpyruvate carboxykinase, EC 4.1.1.49
   ATP + Oxaloacetate => ADP + Carbon dioxide + Phosphoenolpyruvate  (cytosol)
   Genes: Lactobacillus_kitasatonis_MAG_01__testmultiplegenomes.RAST.CDS.1635

3. fumarate reductase
   Fumarate + Menaquinol 8 => Menaquinone 8 + Succinate  (cytosol)
   Genes: Lactobacillus_kitasatonis_MAG_01__testmultiplegenomes.RAST.CDS.1034 or Lactobacillus_kitasatonis_MAG_01__testmultiplegenomes.RAST.CDS.473 or Lactobacillus_kitasatonis_MAG_01__testmultiplegenomes.RAST.CDS.477 or Lactobacillus_kitasatonis_MAG_01__testmultiplegenomes.RAST.CDS.476

4. succinate dehydrogenase, EC 1.3.5.1
   Flavin adenine dinucleotide oxidized + Succinate <=> Flavin adenine dinucleotide reduced + Fumarate  (cytosol)
   Genes: Lactobacillus_kitasatonis_MAG_01__testmultiplegenomes.RAST.CDS.476 or Lactobacillus_kitasatonis_MAG_01__testmultiplegenomes.RAST.CDS.477 or Lactobacillus_kitasatonis_MAG_01__testmultiplegenomes.RAST.CDS.473 or Lactobacillus_kitasatonis_MAG_01__testmultiplegenomes.RAST.CDS.1034

5. fumarate reductase, EC 1.3.99.1
   2-Demethylmenaquinol 8 + Fumarate => 2-Demethylmenaquinone 8 + Succinate  (cytosol)
   Genes: Lactobacillus_kitasatonis_MAG_01__testmultiplegenomes.RAST.CDS.477 or Lactobacillus_kitasatonis_MAG_01__testmultiplegenomes.RAST.CDS.476 or Lactobacillus_kitasatonis_MAG_01__testmultiplegenomes.RAST.CDS.1034 or Lactobacillus_kitasatonis_MAG_01__testmultiplegenomes.RAST.CDS.473

6. succinate dehydrogenase (irreversible)
   Ubiquinone-8 + Succinate => Fumarate + Ubiquinol-8  (cytosol)
   Genes: Lactobacillus_kitasatonis_MAG_01__testmultiplegenomes.RAST.CDS.473 or Lactobacillus_kitasatonis_MAG_01__testmultiplegenomes.RAST.CDS.1034 or Lactobacillus_kitasatonis_MAG_01__testmultiplegenomes.RAST.CDS.477 or Lactobacillus_kitasatonis_MAG_01__testmultiplegenomes.RAST.CDS.476

7. fumarate reductase
   Fumarate + Ubiquinol-8 => Ubiquinone-8 + Succinate  (cytosol)

8. Fumarase, EC 4.2.1.2
   Fumarate + Water <=> L-malate  (cytosol)
   Genes: Lactobacillus_kitasatonis_MAG_01__testmultiplegenomes.RAST.CDS.504